L-glutamate biosynthesis via GLT pathway in Mesocestoides corti

Class: Amino-acid biosynthesis. Proteins placed by automatic annotation (unreviewed entries).

Sub-pathway: L-glutamate from 2-oxoglutarate and L-glutamine (NAD(+) route)
Step 1 of 1: glutamate synthase (NADH) (EC 1.4.1.14). Genes: MCOS_LOCUS1852 (A0A3P6HHX9)
  2 L-glutamate + NAD(+) = L-glutamine + 2-oxoglutarate + NADH + H(+) [RHEA:13753]
